Organism: Mohoua ochrocephala. Proteins placed by automatic annotation (unreviewed entries).

Sub-pathway: selenocysteinyl-tRNA(Sec) from L-seryl-tRNA(Sec) (archaeal/eukaryal route)
Step 2 of 2: O-phospho-L-seryl-tRNA(Sec):L-selenocysteinyl-tRNA synthase (EC 2.9.1.2). Genes: Sepsecs (MOHOCH_R07682, A0A7K7XXR0)
  O-phospho-L-seryl-tRNA(Sec) + selenophosphate + H2O = L-selenocysteinyl-tRNA(Sec) + 2 phosphate [RHEA:25041]

Pathway: selenocysteinyl-tRNA(Sec) biosynthesis (aminoacyl-trna biosynthesis) in Mohoua ochrocephala.
